Multi-process regulation > UPR (Unfolded Protein Response) signalling > S1P/S2P-bZIP17/28 pathway
Selaginella moellendorffii, MapMan bin assignment (PLAZA 5.0)

Identifier: 27.11.2
Parent bin: Multi-process regulation > UPR (Unfolded Protein Response) signalling
Child terms with annotated genes: Multi-process regulation > UPR (Unfolded Protein Response) signalling > S1P/S2P-bZIP17/28 pathway > transcription factor protease (S1P) (1); Multi-process regulation > UPR (Unfolded Protein Response) signalling > S1P/S2P-bZIP17/28 pathway > transcription factor protease (S2P) (2); Multi-process regulation > UPR (Unfolded Protein Response) signalling > S1P/S2P-bZIP17/28 pathway > transcription factor (bZIP17/28) (1)

Multi-process regulation > UPR (Unfolded Protein Response) signalling > S1P/S2P-bZIP17/28 pathway > transcription factor protease (S1P) (1):
- SMO347G0168

Multi-process regulation > UPR (Unfolded Protein Response) signalling > S1P/S2P-bZIP17/28 pathway > transcription factor protease (S2P) (2):
- SMO365G0010
- SMO176G0004

Multi-process regulation > UPR (Unfolded Protein Response) signalling > S1P/S2P-bZIP17/28 pathway > transcription factor (bZIP17/28) (1):
SMO200G0032
